# Phenylalanine metabolism - Candidatus Cloacimonas acidaminovorans
KEGG pathway caci00360
Organism: Candidatus Cloacimonas acidaminovorans (Prokaryotes > Bacteria > Cloacimonadota > Cloacimonas)
The steps and any description are KEGG's general ones. This genome's genes are matched to them by orthology.
Class: Metabolism > Amino acid metabolism

Reactions:
Phenylpyruvate <=> L-Phenylalanine. L-Phenylalanine + 2-Oxoglutarate <=> Phenylpyruvate + L-Glutamate (R00694, EC 2.6.1.1, 2.6.1.9). Catalysed by aspartate aminotransferase: aspC (CLOAM0614), CLOAM1245; histidinol-phosphate aminotransferase: CLOAM0138.
